Glycine and Serine Metabolism in Sediminispirochaeta smaragdinae DSM 11293
Subsystem of EMBL GEMs Sediminispirochaeta smaragdinae DSM 11293, a genome-scale metabolic model of Sediminispirochaeta smaragdinae DSM 11293. It holds 13 reactions and 19 genes.
The model file names no subsystems; reactions are grouped by the subsystem or pathway that their identifiers have in BiGG, VMH, KEGG or MetaCyc, so a group may be only a fragment of its pathway.

- L-Alanine + Glyoxylate <-> Glycine + Pyruvate in the cytosol. Alanine glyoxylate aminotransferase  irreversible (EC 2.6.1.44), encoded by WP_083771451.1.
- L-Serine + 5,6,7,8-Tetrahydrofolate <-> Glycine + H2O + 5,10-Methylenetetrahydrofolate in the cytosol. Glycine hydroxymethyltransferase, reversible (EC 2.1.2.1), encoded by WP_013254730.1.
- Acetyl-CoA + Glycine <-> L-2-Amino-3-oxobutanoate + CoA in the cytosol. Glycine C-acetyltransferase (EC 2.3.1.37), encoded by WP_013255321.1.
- NADP+ + D-Serine <-> 2-Aminomalonate semialdehyde + H+ + NADPH in the cytosol. D-serine dehydrogenase, encoded by WP_013253154.1.
- NADP+ + L-Serine <-> 2-Aminomalonate semialdehyde + H+ + NADPH in the cytosol. L-serine dehydrogenase (EC 1.1.1.276), encoded by WP_013253154.1.
- ATP + (R)-Glycerate -> D-Glycerate 2-phosphate + ADP + H+ in the cytosol. Glycerate kinase (EC 2.7.1.31), encoded by WP_013255848.1.
- 3-Phospho-D-glycerate + NAD+ -> 3-Phosphohydroxypyruvate + H+ + NADH in the cytosol. Phosphoglycerate dehydrogenase (EC 1.1.1.95), encoded by WP_013252960.1 or WP_013253378.1 or WP_013254263.1 or WP_013254722.1 or WP_013254970.1 or WP_013256283.1 or WP_083771457.1.
- 3-Phosphohydroxypyruvate + L-Glutamate -> 2-Oxoglutarate + O-Phospho-L-serine in the cytosol. Phosphoserine transaminase (EC 2.6.1.52), encoded by WP_013254721.1.
- H2O + O-Phospho-L-serine -> Phosphate + L-Serine in the cytosol. Phosphoserine phosphatase (L-serine) (EC 3.1.3.3), encoded by WP_041865998.1.
- L-Serine -> Ammonium + Pyruvate in the cytosol. L-serine deaminase (EC 4.3.1.19), encoded by WP_013252754.1 or WP_013253063.1 or WP_013253180.1.
- H2O + O2 + Sarcosine -> Formaldehyde + Glycine + Hydrogen peroxide in the cytosol. Sarcosine oxidase (EC 1.5.3.1), encoded by WP_013255540.1.
- D-Serine -> Ammonium + Pyruvate in the cytosol. D-serine deaminase (EC 4.3.1.18), encoded by WP_013253063.1.
- NAD+ + L-Threonine -> L-2-Amino-3-oxobutanoate + H+ + NADH in the cytosol. L-threonine dehydrogenase (EC 1.1.1.103), encoded by WP_013253347.1.